MapMan bin: Cell wall organisation > lignin
Species: Helianthus annuus
Database: MapMan bin assignment (PLAZA 5.0)
Identifier: 21.6
Parent bin: Cell wall organisation
Child terms with annotated genes: Cell wall organisation > lignin > monolignol biosynthesis (62); Cell wall organisation > lignin > monolignol conjugation and polymerization (23); Cell wall organisation > lignin > monolignol glycosylation and deglycosylation (9)

Cell wall organisation > lignin > monolignol biosynthesis (62):
- HanXRQChr00c0011g0571041
- HanXRQChr01g0002551
- HanXRQChr01g0002561
- HanXRQChr01g0007601
- HanXRQChr04g0096821
- HanXRQChr04g0110251
- HanXRQChr04g0117891
- HanXRQChr05g0142991
- HanXRQChr05g0152911
- HanXRQChr05g0152931
- HanXRQChr07g0187941
- HanXRQChr07g0200611
- HanXRQChr08g0209241
- HanXRQChr08g0209691
- HanXRQChr08g0209741
- HanXRQChr08g0210051
- HanXRQChr08g0225941
- HanXRQChr08g0225951
- HanXRQChr08g0225961
- HanXRQChr08g0225971
- HanXRQChr09g0238211
- HanXRQChr09g0238231
- HanXRQChr09g0238271
- HanXRQChr09g0238291
- HanXRQChr09g0238311
- HanXRQChr09g0238541
- HanXRQChr09g0244761
- HanXRQChr09g0254451
- HanXRQChr09g0260821
- HanXRQChr09g0274131
- HanXRQChr10g0291911
- HanXRQChr10g0301461
- HanXRQChr10g0301961
- HanXRQChr10g0304561
- HanXRQChr11g0325611
- HanXRQChr11g0325711
- HanXRQChr11g0325721
- HanXRQChr12g0358291
- HanXRQChr12g0358301
- HanXRQChr12g0365411
- HanXRQChr12g0380411
- HanXRQChr12g0381911
- HanXRQChr13g0397981
- HanXRQChr14g0449041
- HanXRQChr15g0463121
- HanXRQChr15g0463131
- HanXRQChr15g0473671
- HanXRQChr15g0483821
- HanXRQChr15g0491811
- HanXRQChr15g0495601
- HanXRQChr16g0499411
- HanXRQChr16g0499671
- HanXRQChr16g0499681
- HanXRQChr16g0504241
- HanXRQChr16g0504271
- HanXRQChr16g0509211
- HanXRQChr16g0514961
- HanXRQChr16g0514971
- HanXRQChr16g0531151
- HanXRQChr17g0536361
- HanXRQChr17g0540961
- HanXRQChr17g0570601

Cell wall organisation > lignin > monolignol conjugation and polymerization (23):
HanXRQChr13g0393831, HanXRQChr08g0237301, HanXRQChr06g0179441, HanXRQChr10g0285701, HanXRQChr05g0135401, HanXRQChr10g0287021, HanXRQChr05g0151231, HanXRQChr11g0325571, HanXRQChr12g0381741, HanXRQChr08g0222231, HanXRQChr06g0179511, HanXRQChr16g0501451, HanXRQChr02g0033001, HanXRQChr12g0381731, HanXRQChr05g0135491, HanXRQChr12g0374191, HanXRQChr07g0197231, HanXRQChr02g0033031, HanXRQChr12g0378591, HanXRQChr01g0006991, HanXRQChr16g0530751, HanXRQChr12g0378571, HanXRQChr09g0261221

Cell wall organisation > lignin > monolignol glycosylation and deglycosylation (9):
HanXRQChr16g0515631, HanXRQChr04g0095411, HanXRQChr16g0501961, HanXRQChr08g0218491, HanXRQChr04g0095431, HanXRQChr11g0328311, HanXRQChr03g0079661, HanXRQChr03g0079681, HanXRQChr15g0494491
